Organism: Buttiauxella agrestis ATCC 33320. Proteins placed by automatic annotation (unreviewed entries).

Sub-pathway: protein N(6)-(lipoyl)lysine from lipoate
Step 1 of 2: lipoate--protein ligase (EC 6.3.1.20). Genes: lplA (GBAG_3540, A0A085G2D8)
  L-lysyl-[lipoyl-carrier protein] + (R)-lipoate + ATP = N(6)-[(R)-lipoyl]-L-lysyl-[lipoyl-carrier protein] + AMP + diphosphate + H(+) [RHEA:49288]

Pathway: protein lipoylation via exogenous pathway (protein modification) in Buttiauxella agrestis ATCC 33320.
